# Actinobacillus equuli subsp. haemolyticus 4091

Carbohydrate-active enzymes of this genome, by CAZy family (locus or protein name [GenBank protein]).
Taxonomy ID: 202948
Lineage: cellular organisms; Bacteria; Pseudomonadati; Pseudomonadota; Gammaproteobacteria; Pasteurellales; Pasteurellaceae; Actinobacillus; Actinobacillus equuli
Glycoside Hydrolases (GH) in 22 proteins; GlycosylTransferases (GT) in 45 proteins; Carbohydrate Esterases (CE) in 3 proteins; Carbohydrate-Binding Modules (CBM) in 8 proteins

GH1 (1): NYR68_08375 [WGE50282.1]
GH2 (1): NYR68_01580 [WGE51106.1]
GH3 (1): NYR68_05935 (NagZ) [WGE49825.1]
GH13 (1): NYR68_06935 (TreC) [WGE50011.1]
GH19 (1): NYR68_04795 [WGE51705.1]
GH20 (1): NYR68_05860 [WGE49810.1]
GH23 (4): NYR68_10190 (MltC) [WGE50611.1]; NYR68_10945 (MltF) [WGE50745.1]; NYR68_01785 [WGE51144.1]; NYR68_04060 [WGE51567.1]
GH32 (1): NYR68_07280 [WGE50078.1]
GH36 (1): NYR68_05715 [WGE49782.1]
GH43+CBM91 (1): NYR68_08245 [WGE50260.1]
GH77 (1): NYR68_00570 (MalQ) [WGE50917.1]
GH102 (1): NYR68_04710 (MltA) [WGE51691.1]
GH103 (1): NYR68_03815 [WGE51519.1]
GHnc (3): NYR68_04765 [WGE51700.1]; NYR68_04745 [WGE51696.1]; NYR68_08460 (MltG) [WGE50296.1]
GT2 (9): NYR68_02630 [WGE51303.1]; NYR68_10090 [WGE50592.1]; NYR68_10565 [WGE50681.1]; NYR68_10580 [WGE50684.1]; NYR68_01200 [WGE51037.1]; NYR68_01195 [WGE51036.1]; NYR68_07715 (PgaC) [WGE50154.1]; NYR68_06500 [WGE49929.1]; NYR68_08490 [WGE50302.1]
GT4 (1): NYR68_00145 [WGE50842.1]
GT5 (1): NYR68_02415 (GlgA) [WGE51263.1]
GT8 (4): NYR68_09210 [WGE50435.1]; NYR68_08275 [WGE50266.1]; NYR68_04070 [WGE51569.1]; NYR68_04930 [WGE51732.1]
GT9 (5): NYR68_02640 [WGE51305.1]; NYR68_10375 (RfaC) [WGE50644.1]; NYR68_06095 [WGE49856.1]; NYR68_10370 (WaaF) [WGE50643.1]; NYR68_02025 [WGE51189.1]
GT19 (1): NYR68_00035 (LpxB) [WGE50820.1]
GT25 (3): NYR68_02020 [WGE51188.1]; NYR68_01185 [WGE51034.1]; NYR68_06740 [WGE49976.1]
GT26 (1): NYR68_09910 (RffM) [WGE50567.1]
GT28 (1): NYR68_07150 (MurG) [WGE50053.1]
GT30 (1): NYR68_06040 (WaaA) [WGE49846.1]
GT32 (1): NYR68_08010 [WGE50213.1]
GT35 (2): NYR68_02420 [WGE51264.1]; NYR68_00610 (GlgP) [WGE50925.1]
GT41 (1): NYR68_09160 [WGE50425.1]
GT51 (3): NYR68_08420 (MrcB) [WGE50291.1]; NYR68_06170 [WGE49870.1]; NYR68_03205 (MtgA) [WGE51860.1]
GT52 (1): NYR68_01180 [WGE51033.1]
GT56 (1): NYR68_09900 [WGE50565.1]
GT80 (1): NYR68_08845 [WGE50369.1]
GT107+GT107 (1): NYR68_09145 [WGE50422.1]
GT111 (1): NYR68_10585 [WGE50685.1]
GT119 (2): NYR68_07155 (FtsW) [WGE50054.1]; NYR68_09410 (RodA) [WGE50470.1]
GT120 (1): NYR68_09905 (WzyE) [WGE50566.1]
GT121 (1): NYR68_06035 [WGE49845.1]
GT122 (1): NYR68_00150 [WGE50843.1]
GT129 (1): NYR68_01190 [WGE51035.1]
CE4+GH153 (1): NYR68_07720 (PgaB) [WGE50155.1]
CE9 (1): NYR68_09845 (NagA) [WGE50554.1]
CE11 (1): NYR68_07120 (LpxC) [WGE50047.1]
CBM13 (1): NYR68_07600 [WGE50131.1]
CBM48+GH13 (2): NYR68_02405 (GlgX) [WGE51261.1]; NYR68_02400 (GlgB) [WGE51260.1]
CBM50 (4): NYR68_06065 [WGE49850.1]; NYR68_07680 [WGE50147.1]; NYR68_10510 (LysM) [WGE50671.1]; NYR68_07670 [WGE50145.1]